A KEGG organism pathway
Organism: Acetoanaerobium noterae (Prokaryotes > Bacteria > Clostridia > Acetoanaerobium)
The steps and any description are KEGG's general ones. This genome's genes are matched to them by orthology.
Only part of this genome's gene assignments is listed here.

Genes
* pcrA_1 (ANDSL2_05510): ATP-dependent DNA helicase PcrA [K03657; EC 5.6.2.4]
* uvrB (ANDSL2_05030): excinuclease ABC subunit B [K03702]

This pathway is Nucleotide excision repair - Acetoanaerobium noterae.
KEGG pathway anot03420
Class: Genetic Information Processing > Replication and repair
